# Pyruvate metabolism - Staphylococcus capitis subsp. capitis
KEGG pathway scap00620
Organism: Staphylococcus capitis subsp. capitis (Prokaryotes > Bacteria > Bacilli > Staphylococcus)
Derived from the reference map by orthology, which does not show that the pathway is active here.
Class: Metabolism > Carbohydrate metabolism

## Pyruvate oxidation, pyruvate => acetyl-CoA (module M00307, complete in this genome)
1. Pyruvate + Thiamin diphosphate => 2-(alpha-Hydroxyethyl)thiamine diphosphate. Pyruvate + Thiamin diphosphate <=> 2-(alpha-Hydroxyethyl)thiamine diphosphate + CO2 (R00014, EC 1.2.4.1). Catalysed by pyruvate dehydrogenase E1 component subunit alpha: pdhA (AYP1020_0417); pyruvate dehydrogenase E1 component subunit beta: pdhB (AYP1020_0418).
2. 2-(alpha-Hydroxyethyl)thiamine diphosphate + Enzyme N6-(lipoyl)lysine <=> [Dihydrolipoyllysine-residue acetyltransferase] S-acetyldihydrolipoyllysine + Thiamin diphosphate (R03270, EC 1.2.4.1). Catalysed by pyruvate dehydrogenase E1 component subunit alpha: pdhA; pyruvate dehydrogenase E1 component subunit beta: pdhB.
3. [Dihydrolipoyllysine-residue acetyltransferase] S-acetyldihydrolipoyllysine <=> Acetyl-CoA + Enzyme N6-(dihydrolipoyl)lysine. Acetyl-CoA + Enzyme N6-(dihydrolipoyl)lysine <=> CoA + [Dihydrolipoyllysine-residue acetyltransferase] S-acetyldihydrolipoyllysine (R02569, EC 2.3.1.12). Catalysed by pyruvate dehydrogenase E2 component (dihydrolipoyllysine-residue acetyltransferase): pdhC_1 (AYP1020_0419).
  Alternative to steps 1-3: Pyruvate => Acetyl-CoA. Pyruvate + CoA + NAD+ <=> Acetyl-CoA + CO2 + NADH + H+ (R00209, EC 1.2.1.104). Catalysed by pyruvate dehydrogenase E1 component subunit alpha: pdhA; pyruvate dehydrogenase E1 component subunit beta: pdhB; dihydrolipoyl dehydrogenase: pdhD (AYP1020_0420), lpd3 (AYP1020_0817); pyruvate dehydrogenase E2 component (dihydrolipoyllysine-residue acetyltransferase): pdhC_1. Alternatively: 2 Reduced ferredoxin + Acetyl-CoA + CO2 + 2 H+ <=> 2 Oxidized ferredoxin + Pyruvate + CoA (R01196, EC 1.2.7.11). Catalysed by 2-oxoglutarate/2-oxoacid ferredoxin oxidoreductase subunit alpha: korA (AYP1020_0598); 2-oxoglutarate/2-oxoacid ferredoxin oxidoreductase subunit beta: korB (AYP1020_0599).
4. Enzyme N6-(dihydrolipoyl)lysine <=> Enzyme N6-(lipoyl)lysine. Enzyme N6-(dihydrolipoyl)lysine + NAD+ <=> Enzyme N6-(lipoyl)lysine + NADH + H+ (R07618, EC 1.8.1.4). Catalysed by dihydrolipoyl dehydrogenase: pdhD, lpd3.

## Phosphate acetyltransferase-acetate kinase pathway, acetyl-CoA => acetate (module M00579, complete in this genome)
1. Acetyl-CoA <=> Acetyl phosphate. Acetyl-CoA + Orthophosphate <=> CoA + Acetyl phosphate (R00230, EC 2.3.1.8). Catalysed by phosphate acetyltransferase: pta (AYP1020_2338).
2. Acetyl phosphate <=> Acetate. ATP + Acetate <=> ADP + Acetyl phosphate (R00315, EC 2.7.2.1). Catalysed by acetate kinase: ackA (AYP1020_0991).

## Further reactions
  Pyruvate <=> Phosphoenolpyruvate. ATP + Pyruvate + Orthophosphate <=> AMP + Phosphoenolpyruvate + Diphosphate (R00206, EC 2.7.9.1). Catalysed by pyruvate, orthophosphate dikinase: ppdK (AYP1020_1784).
  Oxaloacetate <=> (S)-Malate. (S)-Malate + NAD+ <=> Oxaloacetate + NADH + H+ (R00342, EC 1.1.1.37). Catalysed by malate dehydrogenase: mdh (AYP1020_0057).
  Phosphoenolpyruvate => Pyruvate. ATP + Pyruvate <=> ADP + Phosphoenolpyruvate (R00200, EC 2.7.1.40). Catalysed by pyruvate kinase: pyk (AYP1020_0978).
  Pyruvate => Acetyl phosphate. Pyruvate + Orthophosphate + Oxygen <=> Acetyl phosphate + Hydrogen peroxide + CO2 (R00207, EC 1.2.3.3). Catalysed by pyruvate oxidase: ydaP (AYP1020_1708).
  Acetyl phosphate => Acetate. Acetyl phosphate + H2O <=> Acetate + Orthophosphate (R00317, EC 3.6.1.7). Catalysed by acylphosphatase: acyP (AYP1020_0711).
  Acetate <=> Acetyl adenylate. ATP + Acetate <=> Diphosphate + Acetyl adenylate (R00316, EC 6.2.1.1). Catalysed by acetyl-CoA synthetase: acsA_1 (AYP1020_1013), acsA_2 (AYP1020_1785).
  Acetyl adenylate <=> Acetyl-CoA. Acetyl adenylate + CoA <=> AMP + Acetyl-CoA (R00236, EC 6.2.1.1). Catalysed by acetyl-CoA synthetase: acsA_1, acsA_2.
  Acetyl-CoA => Acetoacetyl-CoA. 2 Acetyl-CoA <=> CoA + Acetoacetyl-CoA (R00238, EC 2.3.1.9). Catalysed by acetyl-CoA C-acetyltransferase: AYP1020_2109, yhfS (AYP1020_2323).
  (S)-Malate <=> Pyruvate. (S)-Malate + NAD+ <=> Pyruvate + CO2 + NADH + H+ (R00214, EC 1.1.1.38). Catalysed by malate dehydrogenase (oxaloacetate-decarboxylating): maeB (AYP1020_0982).
  Pyruvate => Oxaloacetate. ATP + Pyruvate + HCO3- <=> ADP + Orthophosphate + Oxaloacetate (R00344, EC 6.4.1.1). Catalysed by pyruvate carboxylase: cfiB_1 (AYP1020_0438).
  Acetyl-CoA => Malonyl-CoA. ATP + Acetyl-CoA + HCO3- <=> ADP + Orthophosphate + Malonyl-CoA (R00742, EC 6.4.1.2). Catalysed by acetyl-CoA carboxylase, biotin carboxylase subunit: cfiB_2 (AYP1020_0825), accC (AYP1020_0899); acetyl-CoA carboxylase carboxyl transferase subunit alpha: accA (AYP1020_0980); acetyl-CoA carboxylase carboxyl transferase subunit beta: accD (AYP1020_0981); acetyl-CoA carboxylase biotin carboxyl carrier protein: accB_1 (AYP1020_0826), accB_2 (AYP1020_0900).
  Acetyl-CoA => alpha-Isopropylmalate. alpha-Isopropylmalate + CoA <=> Acetyl-CoA + 3-Methyl-2-oxobutanoic acid + H2O (R01213, EC 2.3.3.13). Catalysed by 2-isopropylmalate synthase: leuA (AYP1020_1245).
  (R)-Lactate <=> Pyruvate. (R)-Lactate + NAD+ <=> Pyruvate + NADH + H+ (R00704, EC 1.1.1.28). Catalysed by D-lactate dehydrogenase: ldhD_1 (AYP1020_1679), ldhD_2 (AYP1020_1730).
  Oxaloacetate <=> Phosphoenolpyruvate. ATP + Oxaloacetate <=> ADP + Phosphoenolpyruvate + CO2 (R00341, EC 4.1.1.49). Catalysed by phosphoenolpyruvate carboxykinase (ATP): pckA (AYP1020_1063).
  Phosphoenolpyruvate => Pyruvate. Nucleoside triphosphate + Pyruvate <=> NDP + Phosphoenolpyruvate (R02320, EC 2.7.1.40). Catalysed by pyruvate kinase: pyk.
  (S)-Malate <=> Fumarate. (S)-Malate <=> Fumarate + H2O (R01082, EC 4.2.1.2). Catalysed by fumarate hydratase, class II: fumC (AYP1020_1097).
  (S)-Malate <=> Oxaloacetate. (S)-Malate + FAD <=> Oxaloacetate + FADH2 (R01257, EC 1.1.5.4). Catalysed by malate dehydrogenase (quinone): mqo1 (AYP1020_1547), mqo2_1 (AYP1020_1782), mqo2_2 (AYP1020_1922).
  (S)-Malate => (S)-Lactate. (S)-Malate <=> (S)-Lactate + CO2 (R11074, EC 4.1.1.101). Catalysed by malolactic enzyme: maeA (AYP1020_2097).
  (S)-Lactate <=> Pyruvate. (S)-Lactate + NAD+ <=> Pyruvate + NADH + H+ (R00703, EC 1.1.1.27). Catalysed by L-lactate dehydrogenase: ldh2 (AYP1020_1769).
  (S)-Lactate <=> (R)-Lactate (R01450, EC 5.1.2.1). Catalysed by lactate racemase: AYP1020_2355.
  Acetaldehyde <=> Acetate. Acetaldehyde + NAD+ + H2O <=> Acetate + NADH + H+ (R00710, EC 1.2.1.3). Catalysed by aldehyde dehydrogenase (NAD+): AYP1020_1309, aldA_2 (AYP1020_1677).
  (R)-S-Lactoylglutathione => (R)-Lactate. (R)-S-Lactoylglutathione + H2O <=> Glutathione + (R)-Lactate (R01736, EC 3.1.2.6). Catalysed by hydroxyacylglutathione hydrolase: pksB (AYP1020_0843).
  Methylglyoxal => Pyruvate. Methylglyoxal + NAD+ + H2O <=> Pyruvate + NADH + H+ (R00203, EC 1.2.1.22). Catalysed by lactaldehyde dehydrogenase / glycolaldehyde dehydrogenase: aldA_1 (AYP1020_1673).
  (S)-Lactaldehyde => (S)-Lactate. (S)-Lactaldehyde + NAD+ + H2O <=> (S)-Lactate + NADH + H+ (R01446, EC 1.2.1.22). Catalysed by lactaldehyde dehydrogenase / glycolaldehyde dehydrogenase: aldA_1.

## Other genes on the map
  AYP1020_0238: Ureidoglycolate lyase [K29029; EC 5.3.2.2]

## Modules complete in this genome
  Phosphate acetyltransferase-acetate kinase pathway, acetyl-CoA => acetate (M00579)
  Pyruvate oxidation, pyruvate => acetyl-CoA (M00307)
